Pathway: Homologous recombination - Pseudidiomarina andamanensis
KEGG pathway panm03440
Organism: Pseudidiomarina andamanensis (Prokaryotes > Bacteria > other Gammaproteobacteria > Pseudidiomarina)
Projected from a reference pathway through KEGG orthologs, so not all of it need apply to this organism.
Only part of this genome's gene assignments is listed here.
Class: Genetic Information Processing > Replication and repair

Genes:
- pnp (D3795_01105): polyribonucleotide nucleotidyltransferase [K00962; EC 2.7.7.8]
- ruvC (D3795_00415): crossover junction endodeoxyribonuclease RuvC [K01159; EC 3.1.21.10]
- dnaB (D3795_05180): replicative DNA helicase [K02314; EC 5.6.2.3]
- D3795_06550: DNA primase [K02316; EC 2.7.7.101]
- holA (D3795_01185): DNA polymerase III subunit delta [K02340; EC 2.7.7.7]
- priB (D3795_05210): primosomal replication protein N [K02686]
- ssb (D3795_10310): single-strand DNA-binding protein [K03111]
- ruvB (D3795_00425): holliday junction DNA helicase RuvB [K03551; EC 5.6.2.4]
- recA (D3795_02555): recombination protein RecA [K03553]
- recD (D3795_07285): exodeoxyribonuclease V alpha subunit [K03581; EC 3.1.11.5]
- recB (D3795_07290): exodeoxyribonuclease V beta subunit [K03582; EC 3.1.11.5]
- recC (D3795_07295): exodeoxyribonuclease V gamma subunit [K03583; EC 3.1.11.5]
- recO (D3795_02455): DNA repair protein RecO (recombination protein O) [K03584]
- recF (D3795_09090): DNA replication and repair protein RecF [K03629]
- recN (D3795_00965): DNA repair protein RecN (Recombination protein N) [K03631]
- recQ (D3795_08345): ATP-dependent DNA helicase RecQ [K03654; EC 5.6.2.4]
- recG (D3795_07435): ATP-dependent DNA helicase RecG [K03655; EC 5.6.2.4]
- D3795_01455: hypothetical protein [K04067]
- recJ (D3795_02355): single-stranded-DNA-specific exonuclease [K07462; EC 3.1.-.-]
